Organism: Eragrostis tef

Inferred computationally, by protein orthology, from the curated rice pathway; names of forms and residue numbers follow that pathway's proteins.

Steps:

Step 1. Pyridoxal kinase
ATP + PXL → ADP + PXLP
Compartment: cytosol
Enzyme or catalyst: Homologues of pyridoxal kinase (LOC_OS12G40830.1), pyridoxal kinase activity (EC 2.7.1.35)
Where:
  PXL = pyridoxal
  PXLP = pyridoxal 5'-phosphate(2-)
  Homologues of pyridoxal kinase (LOC_OS12G40830.1) = any of Et_10A_001443, Et_10B_003538

Participating genes (2): Et_10A_001443, Et_10B_003538

These steps make up the pathway: Pyridoxamine anabolism
Plant Reactome R-ETE-1119303

Parent pathway: Cofactor biosyntheses